# Ccdc8
Organism: Mus musculus (translated from human by orthology)
Evidence: text mining, prediction, high-throughput screens or automatic expansion of pathway diagrams; not curated as such by hand
Identifier: D3YZV8
Protein name: Coiled-coil domain-containing protein 8 homolog

Text-mined or predicted regulation:
Transcription factors without a cited paper, each regulates transcription of Ccdc8: Cebpa, Ctcf, E2f1, Egr1, Fos, Stat1, Tfap2c, Znf263 [PAZAR, DoRothEA confidence D]